Glycine cleavage in Citrobacter freundii CFNIH1

Genome GCA_000648515.1 (Gammaproteobacteria); 5 of 5 orthologous groups present.

- GcvP1, Glycine cleavage system protein P (pyridoxal-binding), N-terminal domain (COG0403; EC 1.4.4.2): CFNIH1_01505 (AHY10241.1, 957 aa)
  N(6)-[(R)-lipoyl]-L-lysyl-[glycine-cleavage complex H protein] + glycine + H(+) = N(6)-[(R)-S(8)-aminomethyldihydrolipoyl]-L-lysyl-[glycine-cleavage complex H protein] + CO2
- GcvP2, Glycine cleavage system protein P (pyridoxal-binding), C-terminal domain (COG1003; EC 1.4.4.2): CFNIH1_01505 (AHY10241.1, 957 aa)
  N(6)-[(R)-lipoyl]-L-lysyl-[glycine-cleavage complex H protein] + glycine + H(+) = N(6)-[(R)-S(8)-aminomethyldihydrolipoyl]-L-lysyl-[glycine-cleavage complex H protein] + CO2
- GcvT, Glycine cleavage system protein T (aminomethyltransferase) (COG0404; EC 2.1.2.10): CFNIH1_01515 (AHY10243.1, 364 aa)
  N(6)-[(R)-S(8)-aminomethyldihydrolipoyl]-L-lysyl-[protein] + (6S)-5,6,7,8-tetrahydrofolate = N(6)-[(R)-dihydrolipoyl]-L-lysyl-[protein] + (6R)-5,10-methylene-5,6,7,8-tetrahydrofolate + NH4(+)
- GcvH, Glycine cleavage system protein H (lipoate-binding) (COG0509): CFNIH1_01510 (AHY10242.1, 129 aa)
- Lpd, Dihydrolipoyl dehydrogenase (COG1249; EC 1.8.1.4): CFNIH1_05140 (AHY10926.1, 451 aa), CFNIH1_07405 (AHY11347.1, 466 aa), CFNIH1_10285 (AHY11881.1, 474 aa), CFNIH1_12900 (AHY12384.1, 441 aa), CFNIH1_26105 (AHY14881.1, 564 aa)
  N(6)-[(R)-dihydrolipoyl]-L-lysyl-[protein] + NAD(+) = N(6)-[(R)-lipoyl]-L-lysyl-[protein] + NADH + H(+)
